D-alanine biosynthesis in Bartonella ancashensis

Class: Amino-acid biosynthesis. Proteins placed by automatic annotation (unreviewed entries).

Sub-pathway: D-alanine from L-alanine
Step 1 of 1: alanine racemase (EC 5.1.1.1). Genes: PU02_0107 (A0A0M3T2I8)
  L-alanine = D-alanine [RHEA:20249]
